# Pentose phosphate pathway - Hylemonella gracilis
KEGG pathway hgr00030
Organism: Hylemonella gracilis (Prokaryotes > Bacteria > Betaproteobacteria > Hylemonella)
Derived from the reference map by orthology, which does not show that the pathway is active here.
Class: Metabolism > Carbohydrate metabolism

[Pentose phosphate pathway, non-oxidative phase, fructose-6P => ribose-5P (module M00007, complete in this genome)]
1) D-Fructose 6-phosphate + D-Glyceraldehyde 3-phosphate <=> D-Erythrose 4-phosphate + D-Xylulose 5-phosphate (R01067, EC 2.2.1.1). Catalysed by transketolase: tkt (DW355_03695).
2) D-Erythrose 4-phosphate + D-Fructose 6-phosphate <=> Sedoheptulose 7-phosphate + D-Glyceraldehyde 3-phosphate. Sedoheptulose 7-phosphate + D-Glyceraldehyde 3-phosphate <=> D-Erythrose 4-phosphate + D-Fructose 6-phosphate (R08575, EC 2.2.1.2). Catalysed by transaldolase: tal (DW355_07725).
3) Sedoheptulose 7-phosphate + D-Glyceraldehyde 3-phosphate <=> D-Ribose 5-phosphate + D-Xylulose 5-phosphate (R01641, EC 2.2.1.1). Catalysed by transketolase: tkt.
4) D-Xylulose 5-phosphate <=> D-Ribulose 5-phosphate. D-Ribulose 5-phosphate <=> D-Xylulose 5-phosphate (R01529, EC 5.1.3.1). Catalysed by ribulose-phosphate 3-epimerase: DW355_04800.
5) D-Ribulose 5-phosphate <=> D-Ribose 5-phosphate. D-Ribose 5-phosphate <=> D-Ribulose 5-phosphate (R01056, EC 5.3.1.6). Catalysed by ribose 5-phosphate isomerase A: DW355_11605.

[Entner-Doudoroff pathway, glucose-6P => glyceraldehyde-3P + pyruvate (module M00008, complete in this genome)]
1) beta-D-Glucose 6-phosphate => D-Glucono-1,5-lactone 6-phosphate. beta-D-Glucose 6-phosphate + NADP+ <=> D-Glucono-1,5-lactone 6-phosphate + NADPH + H+ (R02736, EC 1.1.1.363, 1.1.1.49). Catalysed by glucose-6-phosphate 1-dehydrogenase: zwf (DW355_05735), zwf (DW355_17190).
2) D-Glucono-1,5-lactone 6-phosphate => 6-Phospho-D-gluconate. D-Glucono-1,5-lactone 6-phosphate + H2O <=> 6-Phospho-D-gluconate (R02035, EC 3.1.1.31). Catalysed by 6-phosphogluconolactonase: pgl (DW355_17195); 6-phosphogluconolactonase: DW355_16020.
3) 6-Phospho-D-gluconate => 2-Dehydro-3-deoxy-6-phospho-D-gluconate. 6-Phospho-D-gluconate <=> 2-Dehydro-3-deoxy-6-phospho-D-gluconate + H2O (R02036, EC 4.2.1.12). Catalysed by phosphogluconate dehydratase: DW355_17200.
4) 2-Dehydro-3-deoxy-6-phospho-D-gluconate <=> D-Glyceraldehyde 3-phosphate + Pyruvate (R05605, EC 4.1.2.14). Catalysed by 2-dehydro-3-deoxyphosphogluconate aldolase / (4S)-4-hydroxy-2-oxoglutarate aldolase: eda (DW355_17205).

[Pentose phosphate pathway (Pentose phosphate cycle) (module M00004, partly present)]
1) beta-D-Glucose 6-phosphate => D-Glucono-1,5-lactone 6-phosphate. Reaction R02736 (zwf), as in step 1 of module M00008. Alternatively: beta-D-Glucose 6-phosphate + NAD+ <=> D-Glucono-1,5-lactone 6-phosphate + NADH + H+ (R10907, EC 1.1.1.363). Catalysed by glucose-6-phosphate 1-dehydrogenase: zwf.
2) D-Glucono-1,5-lactone 6-phosphate => 6-Phospho-D-gluconate. Reaction R02035 (pgl, DW355_16020), as in step 2 of module M00008.
3) 6-Phospho-D-gluconate => D-Ribulose 5-phosphate. Reaction R01528 or R10221. No gene is listed for this step.
4) D-Ribulose 5-phosphate <=> D-Xylulose 5-phosphate. Reaction R01529 (DW355_04800), as in step 4 of module M00007.
5) From the product of step 3: D-Ribulose 5-phosphate <=> D-Ribose 5-phosphate. Reaction R01056 (DW355_11605), as in step 5 of module M00007.
6) D-Ribose 5-phosphate + D-Xylulose 5-phosphate <=> Sedoheptulose 7-phosphate + D-Glyceraldehyde 3-phosphate. Reaction R01641 (tkt), as in step 3 of module M00007.
7) Sedoheptulose 7-phosphate + D-Glyceraldehyde 3-phosphate <=> D-Erythrose 4-phosphate + D-Fructose 6-phosphate. Reaction R08575 (tal), as in step 2 of module M00007.
8) D-Erythrose 4-phosphate + D-Xylulose 5-phosphate <=> D-Fructose 6-phosphate + D-Glyceraldehyde 3-phosphate. Reaction R01067 (tkt), as in step 1 of module M00007.
9) D-Fructose 6-phosphate <=> alpha-D-Glucose 6-phosphate. alpha-D-Glucose 6-phosphate <=> D-Fructose 6-phosphate (R13199, EC 5.3.1.9). Catalysed by glucose-6-phosphate isomerase: DW355_07730.
10) alpha-D-Glucose 6-phosphate <=> beta-D-Glucose 6-phosphate (R02739, EC 5.3.1.9). Catalysed by glucose-6-phosphate isomerase: DW355_07730.

[Further reactions]
D-Fructose 1,6-bisphosphate <=> D-Glyceraldehyde 3-phosphate. D-Fructose 1,6-bisphosphate <=> Glycerone phosphate + D-Glyceraldehyde 3-phosphate (R01068, EC 4.1.2.13). Catalysed by fructose-bisphosphate aldolase, class II: DW355_04010.
D-Ribose 5-phosphate <=> 5-Phospho-alpha-D-ribose 1-diphosphate. ATP + D-Ribose 5-phosphate <=> AMP + 5-Phospho-alpha-D-ribose 1-diphosphate (R01049, EC 2.7.6.1). Catalysed by ribose-phosphate pyrophosphokinase: DW355_00605.
D-Fructose 1,6-bisphosphate => D-Fructose 6-phosphate. D-Fructose 1,6-bisphosphate + H2O <=> D-Fructose 6-phosphate + Orthophosphate (R00762, EC 3.1.3.11). Catalysed by fructose-1,6-bisphosphatase I: DW355_08665.
alpha-D-Glucose 6-phosphate <=> beta-D-Fructose 6-phosphate (R02740, EC 5.3.1.9). Catalysed by glucose-6-phosphate isomerase: DW355_07730.
D-Gluconic acid => 6-Phospho-D-gluconate. ATP + D-Gluconic acid <=> ADP + 6-Phospho-D-gluconate (R01737, EC 2.7.1.12). Catalysed by gluconokinase: DW355_17180.
D-Gluconic acid <=> 2-Keto-D-gluconic acid. D-Gluconic acid + NADP+ <=> 2-Keto-D-gluconic acid + NADPH + H+ (R01739, EC 1.1.1.215). Catalysed by glyoxylate/hydroxypyruvate/2-ketogluconate reductase: DW355_11410.
D-Glycerate => 2-Phospho-D-glycerate. D-Glycerate + ATP <=> 2-Phospho-D-glycerate + ADP (R08572, EC 2.7.1.165). Catalysed by glycerate 2-kinase: DW355_07110.
alpha-D-Ribose 1-phosphate <=> D-Ribose 5-phosphate (R01057, EC 5.4.2.2). Catalysed by phosphomannomutase / phosphoglucomutase: DW355_07270.

[Modules complete in this genome]
PRPP biosynthesis, ribose-5P => PRPP (M00005)
Pentose phosphate pathway, non-oxidative phase, fructose-6P => ribose-5P (M00007)
Entner-Doudoroff pathway, glucose-6P => glyceraldehyde-3P + pyruvate (M00008)
